MapMan bin: Nucleotide metabolism > purines > catabolism > ureidoglycolate amidohydrolase
Species: Quercus lobata
Database: MapMan bin assignment (PLAZA 5.0)
Identifier: 6.1.5.10
Parent bin: Nucleotide metabolism > purines > catabolism

Genes assigned to this bin (1):
- UAH (ureidoglycolate amidohydrolase)
